RNA biosynthesis > RNA polymerase I-dependent transcription
Lotus japonicus, MapMan bin assignment (PLAZA 5.0)

Identifier: 15.2
Parent bin: RNA biosynthesis
Child terms with annotated genes: RNA biosynthesis > RNA polymerase I-dependent transcription > basal transcription factor (TFIa/RRN3) (1); RNA biosynthesis > RNA polymerase I-dependent transcription > transcription initiation factor (BRP1) (1); RNA biosynthesis > RNA polymerase I-dependent transcription > transcription initiation factor (CCG/MEE12) (1); RNA biosynthesis > RNA polymerase I-dependent transcription > CCG-interacting transcriptional regulator (CBP) (1); RNA biosynthesis > RNA polymerase I-dependent transcription > TFIf basal transcription factor heterodimer (4); RNA biosynthesis > RNA polymerase I-dependent transcription > transcription termination factor (TTF1) (3)

RNA biosynthesis > RNA polymerase I-dependent transcription > basal transcription factor (TFIa/RRN3) (1):
- Lj4g0013403

RNA biosynthesis > RNA polymerase I-dependent transcription > transcription initiation factor (BRP1) (1):
- Lj2g0016513

RNA biosynthesis > RNA polymerase I-dependent transcription > transcription initiation factor (CCG/MEE12) (1):
Lj3g0010541

RNA biosynthesis > RNA polymerase I-dependent transcription > CCG-interacting transcriptional regulator (CBP) (1):
- Lj4g0000402

RNA biosynthesis > RNA polymerase I-dependent transcription > TFIf basal transcription factor heterodimer (4):
Lj3g0021746, Lj6g0004130, Lj6g0016044, Lj6g0018808

RNA biosynthesis > RNA polymerase I-dependent transcription > transcription termination factor (TTF1) (3):
Lj1g0005602 Lj3g0014709 LjContig00081g0004985
